Organism: Elaeis guineensis
Source: MapMan bin assignment (PLAZA 5.0)

Cytoplasm-localized complex (16):
p5.00_sc00001_p0029, p5.00_sc00001_p0316, p5.00_sc00002_p0096, p5.00_sc00003_p0240, p5.00_sc00007_p0032, p5.00_sc00015_p0002, p5.00_sc00018_p0095, p5.00_sc00018_p0195, p5.00_sc00028_p0045, p5.00_sc00033_p0079, p5.00_sc00039_p0113, p5.00_sc00039_p0166, p5.00_sc00050_p0053, p5.00_sc00065_p0082, p5.00_sc00126_p0038, p5.00_sc15107_p0001

Recruitment factor (4):
p5.00_sc00001_p0817, p5.00_sc00031_p0156, p5.00_sc00031_p0157, p5.00_sc00038_p0009

Plasma membrane-localized (1):
p5.00_sc00048_p0011

MapMan bin: Phytohormone action > abscisic acid > perception and signalling > receptor activities
Identifier: 11.1.2.1
Parent bin: Phytohormone action > abscisic acid > perception and signalling
Child terms with annotated genes: Phytohormone action > abscisic acid > perception and signalling > receptor activities > cytoplasm-localized receptor complex (16); Phytohormone action > abscisic acid > perception and signalling > receptor activities > recruitment factor (CAR) (4); Phytohormone action > abscisic acid > perception and signalling > receptor activities > plasma membrane-localized receptor (GTG) (1)
